L-lysine degradation via saccharopine pathway in Parazoarcus communis

Class: Amino-acid degradation. Proteins placed by automatic annotation (unreviewed entries).

Sub-pathway: glutaryl-CoA from L-lysine
Step 6 of 6: dihydrolipoyllysine-residue succinyltransferase (EC 2.3.1.61). Genes: CEW83_01395 (A0A2U8GKV2)
  N(6)-[(R)-dihydrolipoyl]-L-lysyl-[protein] + succinyl-CoA = N(6)-[(R)-S(8)-succinyldihydrolipoyl]-L-lysyl-[protein] + CoA [RHEA:15213]
